Fatty Acid Metabolism in Thaumasiovibrio occultus C4II189
Subsystem of EMBL GEMs Thaumasiovibrio occultus C4II189, a genome-scale metabolic model of Thaumasiovibrio occultus C4II189. It holds 5 reactions and 4 genes.
The model file names no subsystems; reactions are grouped by the subsystem or pathway that their identifiers have in BiGG, VMH, KEGG or MetaCyc, so a group may be only a fragment of its pathway.

reaction | equation | compartment | EC | gene rule | PMID
FAO1: Fatty acid oxidation (tetradecanoate) | ATP + 7 Coenzyme A + 6 Flavin adenine dinucleotide oxidized + 6 H2O + 6 Nicotinamide adenine dinucleotide + Tetradecanoate (n-C14:0) → 7 Acetyl-CoA + AMP + 6 Flavin adenine dinucleotide reduced + 6 H+ + 6 Nicotinamide adenine dinucleotide - reduced + Diphosphate | cytosol | - | WP_086940438.1 and WP_086941178.1 and WP_086941182.1 and WP_086941228.1 | -
PLIPA1E160 | H2O + Phosphatidylethanolamine (dihexadecanoyl, n-C16:0) → 2-Acyl-sn-glycero-3-phosphoethanolamine (n-C16:0) + H+ + Hexadecanoate (n-C16:0) | cytosol | 3.1.1.32 | - | -
FAO2: Fatty acid oxidation (n-C16:0) | ATP + 8 Coenzyme A + 7 Flavin adenine dinucleotide oxidized + 7 H2O + Hexadecanoate (n-C16:0) + 7 Nicotinamide adenine dinucleotide → 8 Acetyl-CoA + AMP + 7 Flavin adenine dinucleotide reduced + 7 H+ + 7 Nicotinamide adenine dinucleotide - reduced + Diphosphate | cytosol | - | WP_086940438.1 and WP_086941178.1 and WP_086941182.1 and WP_086941228.1 | -
PLIPA1E180 | H2O + Phosphatidylethanolamine (dioctadecanoyl, n-C18:0) → 2-Acyl-sn-glycero-3-phosphoethanolamine (n-C18:0) + H+ + Octadecanoate (n-C18:0) | cytosol | 3.1.1.32 | - | -
FAO3: Fatty acid oxidation (octadecanoate) | ATP + 9 Coenzyme A + 8 Flavin adenine dinucleotide oxidized + 8 H2O + 8 Nicotinamide adenine dinucleotide + Octadecanoate (n-C18:0) → 9 Acetyl-CoA + AMP + 8 Flavin adenine dinucleotide reduced + 8 H+ + 8 Nicotinamide adenine dinucleotide - reduced + Diphosphate | cytosol | - | WP_086940438.1 and WP_086941178.1 and WP_086941182.1 and WP_086941228.1 | -